1D-myo-inositol hexakisphosphate biosynthesis V (from Ins(1,3,4)P3)

Organism: Zea mays P39
Source: MaizeGDB_E2P2_P39 E2P2 pathway table (computationally predicted pathway/genome database)

Reaction steps:
1. D-myo-inositol (1,3,4)-trisphosphate + ATP => H+ + D-myo-inositol (1,3,4,6)-tetrakisphosphate + ADP (EC 2.7.1.159; 2.7.1.133-RXN)
   no enzyme is linked to this step in the database
2. D-myo-inositol (1,3,4,6)-tetrakisphosphate + ATP => H+ + D-myo-inositol 1,3,4,5,6-pentakisphosphate + ADP (EC 2.7.1.140; 2.7.1.140-RXN)
   enzyme: inositol-tetrakisphosphate 5-kinase, encoded by Zm00040ab081240, Zm00040ab226240, Zm00040ab243340, Zm00040ab245300, Zm00040ab258950, Zm00040ab295380, Zm00040ab322930, Zm00040ab421770, Zm00040ab421780
3. D-myo-inositol (1,3,4)-trisphosphate + ATP => H+ + D-myo-inositol (1,3,4,5)-tetrakisphosphate + ADP (EC 2.7.1.159; 2.7.1.139-RXN)
   enzyme: inositol-1,3,4-trisphosphate 5/6-kinase, encoded by Zm00040ab026080, Zm00040ab027010, Zm00040ab059350, Zm00040ab119930, Zm00040ab149430, Zm00040ab155100, Zm00040ab245320, Zm00040ab257300, Zm00040ab286510, Zm00040ab295360, Zm00040ab339190, Zm00040ab388620, Zm00040ab397360, Zm00040ab424400
4. D-myo-inositol (1,3,4,5)-tetrakisphosphate + ATP => H+ + D-myo-inositol 1,3,4,5,6-pentakisphosphate + ADP (EC 2.7.1.151; RXN-7184)
   enzyme: inositol-polyphosphate multikinase, encoded by Zm00040ab081240, Zm00040ab226240, Zm00040ab243340, Zm00040ab245300, Zm00040ab258950, Zm00040ab295380, Zm00040ab322930, Zm00040ab421770, Zm00040ab421780
5. ATP + D-myo-inositol 1,3,4,5,6-pentakisphosphate => ADP + phytate + H+ (EC 2.7.1.158; RXN-7163)
   enzyme: inositol-pentakisphosphate 2-kinase, encoded by Zm00040ab071710, Zm00040ab460870
   follows step 2

Genes (25): Zm00040ab081240, Zm00040ab226240, Zm00040ab243340, Zm00040ab245300, Zm00040ab258950, Zm00040ab295380, Zm00040ab322930, Zm00040ab421770, Zm00040ab421780, Zm00040ab026080, Zm00040ab027010, Zm00040ab059350, Zm00040ab119930, Zm00040ab149430, Zm00040ab155100, Zm00040ab245320, Zm00040ab257300, Zm00040ab286510, Zm00040ab295360, Zm00040ab339190, Zm00040ab388620, Zm00040ab397360, Zm00040ab424400, Zm00040ab071710, Zm00040ab460870

Identifier: PWY-6554
Synonyms: phytate biosynthesis
Pathway class: Phytate Biosynthesis
Linked pathways: phytate -> inositol diphosphates biosynthesis
Evidence in the reference record: computational

Summary (from the reference record of this pathway):
Summary from MetaCyc: General Background 1D-myo-inositol 1,2,3,4,5,6-hexakisphosphate (phytate, phytic acid) is one of the most prevalent forms of phosphorylated inositols in the eukaryotic cell, with a total concentration of 15-100 μM [PMID 3426614, 1684044, 8435066]. It's cellular distribution is not completely known - some of it is soluble, some is "wall-papered" around membranes, while some is bound to proteins [PMID 9838040]. In plant seeds, large amount of phytate are complexed with cations and deposited as globular inclusions in membrane-bound storage bodies [PMID 15700415]. The compound has been proposed to have a number of signaling roles, including regulation of insulin exocytosis [PMID 9114007], regulation of nuclear mRNA export [PMID 10390371, 10683435], binding of the clathrin assembly proteins AP2 and AP3 [PMID 1849645, 1371119], inhibition of clathrin cage assembly [PMID 7814377, 7829485], and inhibition of serine and threonine protein phosphatases that are thought to regulate L-type Ca2+ channels [PMID 9334307]. About This Pathway In plant cells phytate serves as a storage form of myo-inositol, phosphate and mineral nutrients for utilization during seed germination and seedling growth. It is deposited within single-membrane storage organelles referred to as protein bodies and is usually present as mixed complexes with different cations, including K+, Mg2+, Ca2+, Fe2+, and Zn2+, known as phytin [PMID 11590064, 8744268]. Although phytin only makes up about 1% of the seed weight, it may contain up to 80% of the total seed phosphorus [PMID 15700415]. Phytate is also present in other plant tissues and organs such as pollen, roots, tuber and turions in smaller quantities [PMID 14568069]. One phytate biosynthetic pathway found in plants proceeds from D-myo-inositol (1,4,5)-trisphosphate (produced by phospholipase C) as described in 1D-myo-inositol hexakisphosphate biosynthesis I (from Ins(1,4,5)P3) by a series of successive phosphorylations carried out by only two enzymes. A second, indirect pathway, has been suggested to occur via D-myo-inositol (1,3,4)-trisphosphate. The pathway is indirect because D-myo-inositol (1,3,4)-trisphosphate itself is produced from D-myo-inositol (1,4,5)-trisphosphate (see D-myo-inositol (1,3,4)-trisphosphate biosynthesis). However, once formed, D-myo-inositol (1,3,4)-trisphosphate can be phosphorylated by inositol-tetrakisphosphate 1-kinase [multifunctional] (AT5G16760.1), an enzyme that does not recognize D-myo-inositol (1,4,5)-trisphosphate as substrate [PMID 14568069]. The products of AT5G16760.1 are then phosphorylated further by the same enzymes used in 1D-myo-inositol hexakisphosphate biosynthesis I (from Ins(1,4,5)P3).
